# Tyrosine metabolism - Leishmania major
KEGG pathway lma00350
Organism: Leishmania major (Eukaryotes > Protists > Euglenozoa > Kinetoplasts)
Projected from a reference pathway through KEGG orthologs, so not all of it need apply to this organism.
Class: Metabolism > Amino acid metabolism

## Reactions
L-Tyrosine <=> 3-(4-Hydroxyphenyl)pyruvate. L-Tyrosine + 2-Oxoglutarate <=> 3-(4-Hydroxyphenyl)pyruvate + L-Glutamate (R00734, EC 2.6.1.1, 2.6.1.5). Catalysed by tyrosine aminotransferase: TAT (LMJF_36_2360); aspartate aminotransferase, cytoplasmic: LMJF_35_0820; aspartate aminotransferase, mitochondrial: LMJF_24_0370.
2,4-Dihydroxyhept-2-enedioate => Succinate semialdehyde. Succinate semialdehyde + Pyruvate <=> 2,4-Dihydroxyhept-2-enedioate (R01647, EC 4.1.2.52). Catalysed by 4-hydroxy-2-oxoheptanedioate aldolase: LMJF_25_2010.
Succinate semialdehyde => Succinate. Succinate semialdehyde + NAD+ + H2O <=> Succinate + NADH + H+ (R00713, EC 1.2.1.16). Catalysed by succinate-semialdehyde dehydrogenase / glutarate-semialdehyde dehydrogenase: LMJF_36_1760.
Succinate semialdehyde => Succinate. Succinate semialdehyde + NADP+ + H2O <=> Succinate + NADPH + H+ (R00714, EC 1.2.1.16, 1.2.1.79). Catalysed by succinate-semialdehyde dehydrogenase / glutarate-semialdehyde dehydrogenase: LMJF_36_1760.
